One subsystem of AGORA2 Lachnospiraceae nov ERR171283, a genome-scale metabolic model of Lachnospiraceae nov ERR171283, version 2.01: 15 reactions and 17 genes.
Reactions are grouped by the subsystem they have in other AGORA2 strains.

1. S-adenosylhomocysteine nucleosidase reversible, EC 3.2.2.9
   S-Adenosyl-L-homocysteine + Water <=> Adenine + S-Ribosyl-L-homocysteine  (cytoplasm)
   Genes: ERR171283.contigs.RAST.CDS.1046 and ERR171283.contigs.RAST.CDS.1046
   MetaNetX MNXR579

2. S-ribosylhomocysteine cleavage enzyme, EC 4.4.1.21
   S-Ribosyl-L-homocysteine => 4,5-dihydroxy-2,3-pentanedione + L-homocysteine  (cytoplasm)
   Genes: ERR171283.contigs.RAST.CDS.1457
   MetaNetX MNXR4623

3. O-Acetyl-L-homoserine acetate-lyase, EC 2.5.1.49
   O-Acetyl-L-homoserine + Reduced thioredoxin + thiosulfate(2-) <=> Acetate + proton + L-homocysteine + Sulfite + Oxidized thioredoxin  (cytoplasm)
   Genes: ERR171283.contigs.RAST.CDS.2574 or ERR171283.contigs.RAST.CDS.1231 or ERR171283.contigs.RAST.CDS.650
   MetaNetX MNXR93985

4. cysteine synthase (Thiosulfate), EC 2.5.1.47
   O-Acetyl-L-serine + Reduced thioredoxin + thiosulfate(2-) <=> Acetate + L-cysteine + proton + Sulfite + Oxidized thioredoxin  (cytoplasm)
   Genes: ERR171283.contigs.RAST.CDS.651 or ERR171283.contigs.RAST.CDS.3295
   MetaNetX MNXR82091

5. Cysteine Desulfhydrase, EC 4.4.1.1
   L-cysteine + Water => Hydrogen sulfide + Ammonium + Pyruvate  (cytoplasm)
   Genes: ERR171283.contigs.RAST.CDS.1555
   MetaNetX MNXR82085

6. O-acetylhomoserine (thiol)-lyase, EC 2.5.1.49
   O-Acetyl-L-homoserine + Hydrogen sulfide => Acetate + proton + L-homocysteine  (cytoplasm)
   Genes: ERR171283.contigs.RAST.CDS.2574 or ERR171283.contigs.RAST.CDS.1231 or ERR171283.contigs.RAST.CDS.650
   MetaNetX MNXR30666

7. 5-MethyltetrahydrofolateL-homocysteine S-methyltransferase, EC 2.1.1.13
   5-Methyltetrahydrofolate + L-homocysteine <=> proton + L-methionine + 5,6,7,8-Tetrahydrofolate  (cytoplasm)
   Genes: ERR171283.contigs.RAST.CDS.2746 or ERR171283.contigs.RAST.CDS.2747
   MetaNetX MNXR3495

8. Methionine Adenosyltransferase, EC 2.5.1.6
   ATP + Water + L-methionine => S-Adenosyl-L-methionine + hydrogenphosphate + Diphosphate  (cytoplasm)
   Genes: ERR171283.contigs.RAST.CDS.2597 or ERR171283.contigs.RAST.CDS.2668
   Rhea 21083; KEGG R00177; MetaNetX MNXR101407

9. L-methionine-S-oxide reductase, reversible, EC 1.8.4.13, 1.8.4.14
   L-Methionine Sulfoxide + Reduced thioredoxin <=> Water + L-methionine + Oxidized thioredoxin  (cytoplasm)
   Genes: ERR171283.contigs.RAST.CDS.673
   MetaNetX MNXR83306

10. cysteine synthase, EC 2.5.1.47
   O-Acetyl-L-serine + Hydrogen sulfide => Acetate + L-cysteine + proton  (cytoplasm)
   Genes: ERR171283.contigs.RAST.CDS.651 or ERR171283.contigs.RAST.CDS.3295
   MetaNetX MNXR30965

11. O-succinylhomoserine lyase (H2S), irreversible, EC 4.2.99.9
   Hydrogen sulfide + O-Succinyl-L-homoserine => proton + L-homocysteine + Succinate  (cytoplasm)
   Genes: ERR171283.contigs.RAST.CDS.650 or ERR171283.contigs.RAST.CDS.2574 or ERR171283.contigs.RAST.CDS.1231
   MetaNetX MNXR32404

12. cystathionine b-lyase, EC 4.4.1.8
   L-cystathionine + Water => L-homocysteine + Ammonium + Pyruvate  (cytoplasm)
   Genes: ERR171283.contigs.RAST.CDS.1555
   MetaNetX MNXR93712

13. homoserine O-succinyltransferase, EC 2.3.1.46
   L-homoserine + Succinyl-CoA => Coenzyme A + O-Succinyl-L-homoserine  (cytoplasm)
   Genes: ERR171283.contigs.RAST.CDS.2086
   MetaNetX MNXR3051

14. Serine acetyltransferase (EC 2.3.1.30)
   Acetyl-CoA + L-serine => O-Acetyl-L-serine + Coenzyme A  (cytoplasm)
   Genes: ERR171283.contigs.RAST.CDS.2354
   MetaNetX MNXR4808

15. L-Serine Ammonia-Lyase Ec:4.3.1.17
   L-serine => Ammonium + Pyruvate  (cytoplasm)
   Genes: ERR171283.contigs.RAST.CDS.1816 and ERR171283.contigs.RAST.CDS.1817
   MetaNetX MNXR84190

Genes: ERR171283.contigs.RAST.CDS.1046, ERR171283.contigs.RAST.CDS.2574, ERR171283.contigs.RAST.CDS.1231, ERR171283.contigs.RAST.CDS.650, ERR171283.contigs.RAST.CDS.1555, ERR171283.contigs.RAST.CDS.651, ERR171283.contigs.RAST.CDS.3295, ERR171283.contigs.RAST.CDS.2086, ERR171283.contigs.RAST.CDS.2597, ERR171283.contigs.RAST.CDS.2668, ERR171283.contigs.RAST.CDS.673, ERR171283.contigs.RAST.CDS.2746, ERR171283.contigs.RAST.CDS.2747, ERR171283.contigs.RAST.CDS.1457, ERR171283.contigs.RAST.CDS.2354, ERR171283.contigs.RAST.CDS.1816, ERR171283.contigs.RAST.CDS.1817

Subsystem: Methionine and cysteine metabolism